Clusters of the STRING functional association network
Organism: Vibrio mediterranei

Mostly uncharacterized, incl. TfoX, N-terminal, and Regulation of protein targeting: SBO08241.1, virB, parA, SBO09264.1, SBO09391.1, SBO09524.1, bhuA, SBO09980.1, SBO10248.1, SBO10302.1, SBO11038.1, trmY, tfoX_3, SBO11899.1, SBO12271.1, SBO12298.1, SBO12447.1
Mostly uncharacterized, incl. TfoX, N-terminal, and Regulation of protein targeting: SBO08241.1, virB, parA, SBO09264.1, SBO09391.1, SBO09524.1, SBO09980.1, SBO10248.1, SBO10302.1, tfoX_3, SBO11899.1, SBO12447.1
Mixed, incl. TfoX, N-terminal, and Regulation of protein targeting: SBO09391.1, SBO09524.1, SBO09980.1, SBO10248.1, SBO10302.1, tfoX_3, SBO12447.1
Mixed, incl. Outer membrane protein beta-barrel domain, and PilZ domain: SBO08233.1, SBO08498.1, SBO08663.1, SBO12193.1, SBO12471.1, SBO12553.1
Protein export: SBO08227.1, secD_2, secF_2, secG, secF_3, secD_3, secA, ffh, secE, yajC, secD_4, secF_4, secB, yidC, ftsY
Protein export: secG, secA, ffh, secE, yajC, secD_4, secF_4, secB, yidC, ftsY
Mostly uncharacterized, incl. Ribbon-helix-helix, and cyclic-di-GMP binding: lip_1, SBO08077.1, SBO08918.1, SBO09062.1, SBO09354.1, SBO09511.1, yejK, SBO09590.1, yejM_2, fadR, SBO09620.1, SBO09662.1, soj_1, SBO09714.1, SBO09715.1, SBO09716.1, SBO09930.1, rraB, SBO10018.1, cca, gspA, SBO10078.1, mutH, nlpI, SBO10250.1, fldA, SBO10291.1, ybfF, seqA, syd, SBO10305.1, SBO10670.1, SBO10722.1, SBO11617.1, uspE, fnr, prc, proQ, SBO11695.1, SBO11720.1, SBO11864.1, metJ, dam, bcp_3, SBO12860.1, SBO12865.1, yihI, SBO12867.1, cheX, podJ_2
Mostly uncharacterized, incl. Ribbon-helix-helix, and cyclic-di-GMP binding: lip_1, SBO08077.1, SBO08918.1, SBO09062.1, SBO09354.1, SBO09511.1, yejK, SBO09590.1, yejM_2, fadR, SBO09620.1, SBO09662.1, soj_1, SBO09714.1, SBO09715.1, SBO09716.1, SBO09930.1, rraB, SBO10018.1, mutH, nlpI, SBO10250.1, seqA, syd, SBO10305.1, SBO10670.1, SBO10722.1, SBO11617.1, uspE, fnr, prc, proQ, SBO11695.1, SBO11720.1, SBO11864.1, metJ, dam, bcp_3, SBO12860.1, SBO12865.1, yihI, SBO12867.1, cheX, podJ_2
Mostly uncharacterized, incl. Ribbon-helix-helix, and Single-stranded RNA binding: SBO08918.1, yejK, SBO09590.1, yejM_2, fadR, SBO09620.1, rraB, SBO10018.1, mutH, nlpI, seqA, syd, SBO10305.1, uspE, fnr, prc, proQ, metJ, dam, bcp_3, SBO12865.1, yihI, SBO12867.1
Mixed, incl. Ribbon-helix-helix, and Single-stranded RNA binding: SBO08918.1, yejK, SBO09590.1, yejM_2, fadR, SBO09620.1, rraB, mutH, nlpI, seqA, syd, SBO10305.1, prc, proQ, metJ, dam, bcp_3
Mixed, incl. Ribbon-helix-helix, and Mismatch repair: SBO08918.1, yejK, SBO09590.1, yejM_2, fadR, SBO09620.1, rraB, mutH, seqA, metJ, dam, bcp_3
Ribbon-helix-helix, and Regulation of nuclease activity: fadR, SBO09620.1, rraB, seqA, metJ
SRP54-type protein, helical bundle domain, and Protein transport by the Sec complex: secG, ffh, secE, yidC, ftsY
Mostly uncharacterized, incl. cyclic-di-GMP binding, and Domain of unknown function (DUF4442): SBO09062.1, SBO09354.1, SBO09511.1, SBO09662.1, soj_1, SBO09714.1, SBO09715.1, SBO09716.1, SBO09930.1, SBO10250.1, SBO10670.1, SBO10722.1, SBO11617.1, SBO11695.1, SBO11720.1, SBO11864.1, SBO12860.1, cheX, podJ_2
Mixed, incl. cyclic-di-GMP binding, and Beta-lactamase activity: SBO09354.1, SBO09511.1, SBO09714.1, SBO09715.1, SBO09716.1, SBO09930.1, SBO10250.1, SBO10670.1, SBO10722.1, podJ_2
Mixed, incl. cyclic-di-GMP binding: SBO09354.1, SBO09511.1, SBO09930.1, SBO10250.1, SBO10670.1
Mixed, incl. Domain of unknown function (DUF4442), and Isomerase: SBO11617.1, SBO11695.1, SBO11720.1, SBO11864.1, SBO12860.1
Mixed, incl. Sigma-70, region 4, and ChrR Cupin-like domain: sigM_1, sigM_2, SBO08869.1, sigE, SBO09649.1, chrR, rpoE_1, rpoE_2, rseA, rseB, SBO10029.1
Sigma-70, region 4, and ChrR Cupin-like domain: sigM_2, SBO08869.1, sigE, SBO09649.1, chrR, rpoE_1
Mixed, incl. RNA polymerase sigma-70 like, and Regulation of carbohydrate metabolic process: sigM_1, rpoE_2, rseA, rseB, SBO10029.1
Mixed, incl. ArsC family, and TusA-like domain: SBO09507.1, yttP, SBO12124.1, SBO12303.1, SBO12435.1, SBO12436.1, arsC, yfgC_2, SBO12440.1, SBO12441.1
Mixed, incl. ArsC family, and TusA-like domain: SBO12436.1, arsC, yfgC_2, SBO12440.1, SBO12441.1
Mixed, incl. DNA-binding HTH domain, TetR-type, conserved site, and RDD family: SBO09507.1, yttP, SBO12124.1, SBO12303.1, SBO12435.1
Mostly uncharacterized, incl. Valine transport, and Phosphatidylinositol binding: mnmC_1, ygaZ, SBO08237.1, SBO08238.1, SBO08242.1, rppH_1, SBO08245.1, SBO08274.1, psiE, SBO08594.1, SBO08810.1, SBO08870.1, SBO08871.1, SBO09440.1, SBO09513.1, ydaF_3, SBO10907.1, mscS_2, SBO11393.1, SBO11694.1, SBO11774.1, SBO12145.1, trmL
Mostly uncharacterized, incl. Valine transport, and Domain of unknown function (DUF333): mnmC_1, ygaZ, SBO08237.1, SBO08238.1, SBO08242.1, rppH_1, SBO08245.1, psiE, SBO08810.1, SBO09440.1, SBO09513.1, ydaF_3, SBO10907.1, SBO11393.1, SBO11694.1, SBO11774.1, trmL
Mostly uncharacterized, incl. Phosphate-starvation-inducible E family, and Phosphoribosyl-ATP pyrophosphohydrolase: mnmC_1, psiE, SBO08810.1, SBO09440.1, SBO09513.1, ydaF_3, SBO10907.1, SBO11393.1, SBO11694.1, SBO11774.1, trmL
Mixed, incl. Phosphate-starvation-inducible E family, and Guanosine tetraphosphate metabolic process: psiE, SBO08810.1, SBO10907.1, SBO11694.1, SBO11774.1
Mixed, incl. Valine transport, and Domain of unknown function (DUF333): ygaZ, SBO08237.1, SBO08238.1, SBO08242.1, rppH_1, SBO08245.1
Mixed, incl. Protein secretion by the type II secretion system, and Pilus organization: SBO09277.1, SBO09952.1, SBO10085.1, SBO10086.1, SBO10087.1, outD_1, SBO10089.1, SBO10090.1, epsE_1, epsF_2, SBO10093.1, pilE, SBO10095.1, SBO10096.1, SBO10097.1, SBO10098.1, SBO10099.1, SBO10100.1, mreD, yhdE, rng, SBO10106.1, SBO10107.1, tldD, xcpT, pilA, epsE_2, gspF, outO, pilT_1, pilT_2, SBO12264.1, SBO12265.1, SBO12266.1, SBO12267.1, pilQ, SBO12380.1, SBO12381.1, SBO12382.1, SBO12383.1, SBO12384.1, epsC, pulD, epsE_3, epsF_3, epsG, epsH, gspI, xcpW, gspK_2, epsL, epsM, outN, SBO13053.1
Protein secretion by the type II secretion system, and Pilus organization: SBO09277.1, SBO10085.1, SBO10086.1, SBO10087.1, outD_1, SBO10089.1, SBO10090.1, epsE_1, epsF_2, SBO10093.1, pilE, SBO10095.1, SBO10096.1, SBO10097.1, SBO10098.1, SBO10099.1, SBO10100.1, xcpT, pilA, epsE_2, gspF, outO, pilT_1, pilT_2, SBO12264.1, SBO12265.1, SBO12266.1, SBO12267.1, pilQ, SBO12380.1, SBO12381.1, SBO12382.1, SBO12383.1, SBO12384.1, epsC, pulD, epsE_3, epsF_3, epsG, epsH, gspI, xcpW, gspK_2, epsL, epsM, outN, SBO13053.1
Protein secretion by the type II secretion system, and Pilus organization: SBO09277.1, SBO10085.1, SBO10086.1, SBO10087.1, outD_1, SBO10089.1, SBO10090.1, epsE_1, epsF_2, SBO10093.1, pilE, SBO10095.1, SBO10096.1, SBO10097.1, SBO10098.1, SBO10099.1, SBO10100.1, xcpT, pilA, epsE_2, gspF, outO, pilT_1, pilT_2, SBO12264.1, SBO12265.1, SBO12266.1, SBO12267.1, pilQ, epsC, pulD, epsE_3, epsF_3, epsG, epsH, gspI, xcpW, gspK_2, epsL, epsM, outN, SBO13053.1
Protein secretion by the type II secretion system, and Bacterial type II and III secretion system protein: SBO10085.1, SBO10086.1, SBO10087.1, outD_1, SBO10089.1, SBO10090.1, epsE_1, epsF_2, SBO10093.1, pilE, SBO10095.1, SBO10096.1, SBO10097.1, SBO10098.1, SBO10099.1, SBO10100.1, xcpT, epsC, pulD, epsE_3, epsF_3, epsG, epsH, gspI, xcpW, gspK_2, epsL, epsM, outN
Mixed, incl. Prokaryotic N-terminal methylation motif, and Type II protein secretion system complex: SBO10085.1, SBO10086.1, outD_1, SBO10089.1, SBO10090.1, epsE_1, epsF_2, pilE, SBO10095.1, SBO10096.1, SBO10097.1, SBO10098.1, SBO10099.1, SBO10100.1
Protein secretion by the type II secretion system, and Secretin and TonB N terminus short domain: SBO10085.1, SBO10086.1, outD_1, SBO10090.1, epsE_1, epsF_2, pilE, SBO10095.1
Mixed, incl. Bacterial general secretion pathway protein G-type pilin, and Calcium ion binding: SBO10096.1, SBO10097.1, SBO10098.1, SBO10099.1, SBO10100.1
Type II protein secretion system complex, and Bacterial type II/III secretion system short domain: epsC, pulD, epsE_3, epsF_3, epsG, epsH, gspI, xcpW, gspK_2, epsL, epsM, outN
Type II protein secretion system complex: epsH, gspI, xcpW, gspK_2, epsL, epsM, outN
Mixed, incl. Type IV pilus-dependent motility, and Type IV pilus: pilA, epsE_2, gspF, outO, pilT_1, pilT_2, SBO12264.1, SBO12265.1, SBO12266.1, SBO12267.1, pilQ, SBO13053.1
Type IV pilus-dependent motility, and Type II secretion system (T2SS), protein E, N-terminal domain: pilA, epsE_2, gspF, outO, pilT_1, pilT_2
Type IV pilus, and Type IV pilus assembly: SBO12264.1, SBO12265.1, SBO12266.1, SBO12267.1, pilQ
